# Vesicle trafficking > Golgi-ER retrograde trafficking > protein cargo receptor activities > cargo receptor (PDI-C)

Organism: Daucus carota
Source: MapMan bin assignment (PLAZA 5.0)

Genes assigned to this bin (2):
- DCAR_010029
- DCAR_022534

Identifier: 22.2.2.3
Parent bin: Vesicle trafficking > Golgi-ER retrograde trafficking > protein cargo receptor activities
